One subsystem of Path2Models BMID000000141409, a genome-scale metabolic model of Moniliophthora perniciosa (strain FA553 / isolate CP02): 21 reactions and 14 genes.
The model assigns no subsystems; reactions are grouped by the KEGG pathway of their KEGG reaction, so a group may be only a fragment of its pathway. Arrows are two-way because the pipeline did not curate directions.

1. (S)-Hydroxydecanoyl-CoA hydro-lyase, EC 4.2.1.17, 4.2.1.74
   H2O + trans-dec-2-enoyl-CoA <-> (S)-3-hydroxydecanoyl-CoA  (intracellular)
   Genes: MPER_08546

2. (S)-Hydroxyhexanoyl-CoA hydro-lyase, EC 4.2.1.-, 4.2.1.17, 4.2.1.74
   H2O + trans-hex-2-enoyl-CoA <-> (S)-3-hydroxyhexanoyl-CoA  (intracellular)
   Genes: MPER_08546

3. (S)-3-Hydroxybutanoyl-CoA hydro-lyase, EC 4.2.1.-, 4.2.1.116, 4.2.1.17, 4.2.1.55
   H2O + crotonoyl-CoA(4-) <-> (S)-3-hydroxybutanoyl-CoA(4-)  (intracellular)
   Genes: MPER_08546

4. Butanoyl-CoA:oxygen 2-oxidoreductase, EC 1.3.3.6, 1.3.8.1, 1.3.8.7, 1.3.99.-, 1.3.99.2, 1.3.99.3
   H(+) + crotonoyl-CoA(4-) + FADH2 <-> H(+) + butanoyl-CoA + FAD  (intracellular)
   Genes: MPER_09219 or MPER_03508

5. butanoyl-CoA:acetyl-CoA C-butanoyltransferase, EC 2.3.1.155, 2.3.1.16, 2.3.1.9
   CoA + 3-oxohexanoyl-CoA <-> acetyl-CoA(4-) + butanoyl-CoA  (intracellular)
   Genes: MPER_00701

6. Acetyl-CoA:acetyl-CoA C-acetyltransferase, EC 2.3.1.16, 2.3.1.9
   CoA + acetoacetyl-CoA(4-) <-> 2 acetyl-CoA(4-)  (intracellular)
   Genes: MPER_00701

7. Hexanoyl-CoA:(acceptor) 2,3-oxidoreductase, EC 1.3.3.6, 1.3.8.1, 1.3.8.7, 1.3.8.8, 1.3.99.-, 1.3.99.13, 1.3.99.2, 1.3.99.3
   H(+) + FADH2 + trans-hex-2-enoyl-CoA <-> H(+) + hexanoyl-CoA + FAD  (intracellular)
   Genes: MPER_09219 or MPER_03508 or MPER_02853

8. Octanoyl-CoA:oxygen 2-oxidoreductase, EC 1.3.3.6, 1.3.8.7, 1.3.8.8, 1.3.99.-, 1.3.99.13, 1.3.99.3
   H(+) + octanoyl-CoA(4-) + FAD <-> H(+) + FADH2 + trans-oct-2-enoyl-CoA  (intracellular)
   Genes: MPER_09219 or MPER_03508 or MPER_02853

9. (S)-Hydroxyoctanoyl-CoA hydro-lyase, EC 4.2.1.17, 4.2.1.74
   H2O + trans-oct-2-enoyl-CoA <-> (S)-3-hydroxyoctanoyl-CoA  (intracellular)
   Genes: MPER_08546

10. Decanoyl-CoA:(acceptor) 2,3-oxidoreductase, EC 1.3.3.6, 1.3.8.7, 1.3.8.8, 1.3.99.-, 1.3.99.13, 1.3.99.3
   H(+) + FADH2 + trans-dec-2-enoyl-CoA <-> H(+) + decanoyl-CoA + FAD  (intracellular)
   Genes: MPER_09219 or MPER_03508 or MPER_02853

11. Lauroyl-CoA:(acceptor) 2,3-oxidoreductase, EC 1.3.3.6, 1.3.8.7, 1.3.8.8, 1.3.99.-, 1.3.99.13, 1.3.99.3
   H(+) + lauroyl-CoA(4-) + FAD <-> H(+) + FADH2 + trans-dodec-2-enoyl-CoA(4-)  (intracellular)
   Genes: MPER_09219 or MPER_03508 or MPER_02853

12. (S)-3-Hydroxydodecanoyl-CoA hydro-lyase, EC 4.2.1.17, 4.2.1.74
   H2O + trans-dodec-2-enoyl-CoA(4-) <-> (S)-3-hydroxylauroyl-CoA  (intracellular)
   Genes: MPER_08546

13. Glutaryl-CoA:(acceptor) 2,3-oxidoreductase (decarboxylating), EC 1.3.8.6, 1.3.99.7
   H(+) + CO(2) + crotonoyl-CoA(4-) + FADH2 <-> 2 H(+) + glutaryl-CoA(5-) + FAD  (intracellular)
   Genes: MPER_00969

14. Tetradecanoyl-CoA:(acceptor) 2,3-oxidoreductase, EC 1.3.3.6, 1.3.8.7, 1.3.8.8, 1.3.8.9, 1.3.99.-, 1.3.99.13, 1.3.99.3
   H(+) + myristoyl-CoA(4-) + FAD <-> H(+) + FADH2 + trans-tetradec-2-enoyl-CoA  (intracellular)
   Genes: MPER_09219 or MPER_03508 or MPER_02853

15. (S)-3-Hydroxytetradecanoyl-CoA hydro-lyase, EC 4.2.1.17, 4.2.1.74
   H2O + trans-tetradec-2-enoyl-CoA <-> (S)-3-hydroxytetradecanoyl-CoA  (intracellular)
   Genes: MPER_08546

16. Fatty acid,reduced-flaboprotein:oxygen oxidoreductase (RH-hydroxylating or -epoxidizing), EC 1.14.14.1
   2-hydroxy fatty acid + H2O + an oxidized flavoprotein <-> a reduced flavoprotein + dioxygen + fatty acid anion  (intracellular)
   Genes: MPER_10471

17. Aldehyde:NAD+ oxidoreductase, EC 1.2.1.3, 1.2.1.5
   H2O + aldehyde + NAD(+) <-> 2 H(+) + NADH(2-) + fatty acid anion  (intracellular)
   Genes: MPER_07485 or MPER_07904

18. primary_alcohol:NAD+ oxidoreductase, EC 1.1.1.1, 1.1.1.71
   H(+) + NADH(2-) + aldehyde <-> NAD(+) + a primary alcohol  (intracellular)
   Genes: MPER_03004 or MPER_05513 or MPER_06392

19. Palmitoyl-CoA:oxygen 2-oxidoreductase, EC 1.3.3.6, 1.3.8.7, 1.3.8.8, 1.3.8.9, 1.3.99.-, 1.3.99.13, 1.3.99.3
   H(+) + palmitoyl-CoA + FAD <-> H(+) + FADH2 + (E)-hexadec-2-enoyl-CoA  (intracellular)
   Genes: MPER_09219 or MPER_03508 or MPER_02853

20. (S)-3-Hydroxyhexadecanoyl-CoA hydro-lyase, EC 4.2.1.17, 4.2.1.74
   H2O + (E)-hexadec-2-enoyl-CoA <-> (S)-3-hydroxypalmitoyl-CoA  (intracellular)
   Genes: MPER_08546

21. Palmitate:CoA ligase (AMP-forming), EC 6.2.1.12, 6.2.1.3
   diphosphate(3-) + AMP + palmitoyl-CoA <-> palmitate + CoA + ATP  (intracellular)
   Genes: MPER_15095 or MPER_03713

Subsystem: Fatty acid degradation